One carbon pool by folate - Thermochromatium tepidum
KEGG pathway ttp00670
Organism: Thermochromatium tepidum (Prokaryotes > Bacteria > other Gammaproteobacteria > Thermochromatium)
Projected from a reference pathway through KEGG orthologs, so not all of it need apply to this organism.
Class: Metabolism > Metabolism of cofactors and vitamins

C1-unit interconversion, prokaryotes (module M00140, partly present)
(1) Tetrahydrofolate <=> 5,10-Methylenetetrahydrofolate. 5,10-Methylenetetrahydrofolate + Glycine + H2O <=> Tetrahydrofolate + L-Serine (R00945, EC 2.1.2.1). Catalysed by glycine hydroxymethyltransferase: E6P07_01625.
(2) 5,10-Methylenetetrahydrofolate <=> 5,10-Methenyltetrahydrofolate. 5,10-Methylenetetrahydrofolate + NADP+ <=> 5,10-Methenyltetrahydrofolate + NADPH (R01220, EC 1.5.1.5). Catalysed by methylenetetrahydrofolate dehydrogenase (NADP+) / methenyltetrahydrofolate cyclohydrolase: folD (E6P07_09205).
(3) 5,10-Methenyltetrahydrofolate <=> 10-Formyltetrahydrofolate. 5,10-Methenyltetrahydrofolate + H2O <=> 10-Formyltetrahydrofolate + H+ (R01655, EC 3.5.4.9). Catalysed by methylenetetrahydrofolate dehydrogenase (NADP+) / methenyltetrahydrofolate cyclohydrolase: folD.
(4) 10-Formyltetrahydrofolate <=> Tetrahydrofolate. Reaction R00943. No gene is listed for this step.

Further reactions
* 5-Methyltetrahydrofolate <=> Tetrahydrofolate. 5-Methyltetrahydrofolate + L-Homocysteine <=> Tetrahydrofolate + L-Methionine (R00946, EC 2.1.1.13). Catalysed by 5-methyltetrahydrofolate--homocysteine methyltransferase: metH (E6P07_09285).
* Tetrahydrofolate <=> 5,10-Methylenetetrahydrofolate. [Protein]-S8-aminomethyldihydrolipoyllysine + Tetrahydrofolate <=> Dihydrolipoylprotein + 5,10-Methylenetetrahydrofolate + Ammonia (R04125, EC 2.1.2.10). Catalysed by glycine cleavage system T protein (aminomethyltransferase): gcvT (E6P07_02975).
* 5,10-Methylenetetrahydrofolate <=> Dihydrofolate. dUMP + 5,10-Methylenetetrahydrofolate <=> Dihydrofolate + dTMP (R02101, EC 2.1.1.45). Catalysed by thymidylate synthase: E6P07_09160.
* Dihydrofolate <=> Tetrahydrofolate. Tetrahydrofolate + NAD+ <=> Dihydrofolate + NADH + H+ (R00936, EC 1.5.1.3). Catalysed by dihydrofolate reductase: E6P07_00880.
* Dihydrofolate <=> Tetrahydrofolate. Tetrahydrofolate + NADP+ <=> Dihydrofolate + NADPH + H+ (R00939, EC 1.5.1.3). Catalysed by dihydrofolate reductase: E6P07_00880.
* 5,10-Methylenetetrahydrofolate => 5-Methyltetrahydrofolate. 5-Methyltetrahydrofolate + NAD+ <=> 5,10-Methylenetetrahydrofolate + NADH + H+ (R07168, EC 1.5.1.54). Catalysed by methylenetetrahydrofolate reductase (NADH): metF (E6P07_01340).
* 5,10-Methenyltetrahydrofolate => Folinic acid. Folinic acid <=> 5,10-Methenyltetrahydrofolate + H2O (R02300, EC 2.1.2.10). Catalysed by glycine cleavage system T protein (aminomethyltransferase): gcvT.
* Folinic acid => 5,10-Methenyltetrahydrofolate. ATP + Folinic acid + H+ <=> ADP + Orthophosphate + 5,10-Methenyltetrahydrofolate (R02301, EC 6.3.3.2). Catalysed by 5-formyltetrahydrofolate cyclo-ligase: E6P07_11030.
* 5,10-Methenyltetrahydrofolate => Tetrahydrofolate. 5'-Phosphoribosylglycinamide + 5,10-Methenyltetrahydrofolate + H2O <=> 5'-Phosphoribosyl-N-formylglycinamide + Tetrahydrofolate (R04326, EC 2.1.2.2). Catalysed by phosphoribosylglycinamide formyltransferase 1: purN (E6P07_08585).
* 10-Formyltetrahydrofolate => Tetrahydrofolate. L-Methionyl-tRNA + 10-Formyltetrahydrofolate <=> Tetrahydrofolate + N-Formylmethionyl-tRNA (R03940, EC 2.1.2.9). Catalysed by methionyl-tRNA formyltransferase: E6P07_04635.
* 10-Formyltetrahydrofolate <=> Tetrahydrofolate. 10-Formyltetrahydrofolate + 5'-Phosphoribosylglycinamide <=> Tetrahydrofolate + 5'-Phosphoribosyl-N-formylglycinamide (R04325, EC 2.1.2.2). Catalysed by phosphoribosylglycinamide formyltransferase 1: purN.
* 10-Formyltetrahydrofolate <=> Tetrahydrofolate. 10-Formyltetrahydrofolate + 1-(5'-Phosphoribosyl)-5-amino-4-imidazolecarboxamide <=> Tetrahydrofolate + 1-(5'-Phosphoribosyl)-5-formamido-4-imidazolecarboxamide (R04560, EC 2.1.2.3). Catalysed by phosphoribosylaminoimidazolecarboxamide formyltransferase / IMP cyclohydrolase: purH (E6P07_02230).
* Folate => Tetrahydrofolate. Tetrahydrofolate + 2 NAD+ <=> Folate + 2 NADH + 2 H+ (R00937, EC 1.5.1.3). Catalysed by dihydrofolate reductase: E6P07_00880.
* Folate => Tetrahydrofolate. Tetrahydrofolate + 2 NADP+ <=> Folate + 2 NADPH + 2 H+ (R00940, EC 1.5.1.3). Catalysed by dihydrofolate reductase: E6P07_00880.
* Folate <=> Dihydrofolate. Dihydrofolate + NAD+ <=> Folate + NADH + H+ (R02235, EC 1.5.1.3). Catalysed by dihydrofolate reductase: E6P07_00880.
* Folate <=> Dihydrofolate. Dihydrofolate + NADP+ <=> Folate + NADPH + H+ (R02236, EC 1.5.1.3). Catalysed by dihydrofolate reductase: E6P07_00880.

Modules complete in this genome
* Tetrahydrofolate biosynthesis, GTP => THF (M00126)
* Glycine cleavage system (M00621)
